UDP-alpha-D-glucuronate biosynthesis in Halococcus salifodinae DSM 8989

Class: Nucleotide-sugar biosynthesis. Proteins placed by automatic annotation (unreviewed entries).

Sub-pathway: UDP-alpha-D-glucuronate from UDP-alpha-D-glucose
Step 1 of 1: UDP-glucose 6-dehydrogenase (EC 1.1.1.22). Genes: C450_02079 (M0NCG4)
  UDP-alpha-D-glucose + 2 NAD(+) + H2O = UDP-alpha-D-glucuronate + 2 NADH + 3 H(+) [RHEA:23596]
